Methylglyoxal Metabolism in Desulfitobacterium dehalogenans ATCC 51507
Subsystem of EMBL GEMs Desulfitobacterium dehalogenans ATCC 51507, a genome-scale metabolic model of Desulfitobacterium dehalogenans ATCC 51507. It holds 4 reactions and 4 genes.
The model file names no subsystems; reactions are grouped by the subsystem or pathway that their identifiers have in BiGG, VMH, KEGG or MetaCyc, so a group may be only a fragment of its pathway.

1. Methylglyoxal synthase, EC 4.2.3.3
   Dihydroxyacetone phosphate -> Methylglyoxal + Phosphate  (cytosol)
   Genes: none (spontaneous)

2. Aldose reductase (methylglyoxal), EC 1.1.1.-
   H+ + Methylglyoxal + NADPH -> Acetol + NADP+  (cytosol)
   Genes: WP_014794163.1

3. Lactoylglutathione lyase, EC 4.4.1.5
   Reduced glutathione + Methylglyoxal -> (R)-S-Lactoylglutathione  (cytosol)
   Genes: WP_028305651.1

4. Hydroxyacylglutathione hydrolase, EC 3.1.2.6
   H2O + (R)-S-Lactoylglutathione -> Reduced glutathione + H+ + D-Lactate  (cytosol)
   Genes: WP_014793577.1 or WP_014794800.1

Genes: WP_014794163.1, WP_014793577.1, WP_014794800.1, WP_028305651.1